Cell cycle > mitosis and meiosis > sister chromatid separation > cohesin regulator complex > SMC3/TTN7 component
Cyanidioschyzon merolae, MapMan bin assignment (Mercator4 X4, Ensembl Plants 39)

Identifier: 13.3.5.1.2
Parent bin: Cell cycle > mitosis and meiosis > sister chromatid separation > cohesin regulator complex

Genes assigned to this bin (1):
- CYME_CML027C (sister-chromatide cohesion complex Cohesin, subunit SMC3)
